Organism: Chara braunii
Source: MapMan bin assignment (PLAZA 5.0)

Nicotinate transporter (3):
CBR_g51099, CBR_g48431, CBR_g24109

Organic cation transporter (4):
CBR_g36861, CBR_g20123, CBR_g3842, CBR_g3059

MapMan bin: Solute transport > carrier-mediated transport > MFS superfamily > OCT family
Identifier: 24.2.2.3
Parent bin: Solute transport > carrier-mediated transport > MFS superfamily
Child terms with annotated genes: Solute transport > carrier-mediated transport > MFS superfamily > OCT family > nicotinate transporter (NiaP) (3); Solute transport > carrier-mediated transport > MFS superfamily > OCT family > organic cation transporter (OCT) (4)
